# Medtr1g090703 targets

Organism: Medicago truncatula
Source: PlantRegMap
Method: promoter scan with the factor's binding motif, no further support

Genes with the motif in their promoter (1647):
Medtr0001s0120 Medtr0002s0930 Medtr0002s1240 Medtr0002s1260 Medtr0003s0500 Medtr0005s0110 Medtr0007s0410 Medtr0007s0440 Medtr0008s0430 Medtr0009s0380 Medtr0016s0020 Medtr0016s0040 Medtr0018s0320 Medtr0023s0370 Medtr0030s0280 Medtr0034s0110 Medtr0036s0320 Medtr0054s0210 Medtr0069s0040 Medtr0075s0010 Medtr0083s0120 Medtr0088s0040 Medtr0095s0180 Medtr0096s0020 Medtr0128s0040
Medtr0129s0050 Medtr0147s0010 Medtr0147s0050 Medtr0160s0090 Medtr0205s0020 Medtr0240s0020 Medtr0268s0080 Medtr0286s0010 Medtr0297s0010 Medtr0315s0080 Medtr0365s0030 Medtr0371s0010 Medtr0400s0040 Medtr0406s0020 Medtr0417s0020 Medtr0506s0040 Medtr0521s0010 Medtr0547s0010 Medtr0632s0010 Medtr0632s0020 Medtr0653s0010 Medtr0653s0020 Medtr0666s0020 Medtr0667s0010 Medtr0669s0020
Medtr0703s0020 Medtr0711s0020 Medtr0716s0030 Medtr0722s0020 Medtr0722s0030 Medtr0760s0010 Medtr0768s0010 Medtr0803s0010 Medtr0891s0010 Medtr1004s0010 Medtr1144s0010 Medtr1209s0010 Medtr1319s0010 Medtr1534s0010 Medtr1535s0020 Medtr1588s0010 Medtr1718s0010 Medtr1779s0020 Medtr1934s0020 Medtr1995s0010 Medtr1g004950 Medtr1g007060 Medtr1g007800 Medtr1g008195 Medtr1g009010
Medtr1g009260 Medtr1g009430 Medtr1g009617 Medtr1g011625 Medtr1g011720 Medtr1g012210 Medtr1g013170 Medtr1g013320 Medtr1g013630 Medtr1g015040 Medtr1g015410 Medtr1g015860 Medtr1g015920 Medtr1g016740 Medtr1g016780 Medtr1g017120 Medtr1g017780 Medtr1g018000 Medtr1g018140 Medtr1g019190 Medtr1g019340 Medtr1g021027 Medtr1g021380 Medtr1g021530 Medtr1g021700
Medtr1g022115 Medtr1g022415 Medtr1g023120 Medtr1g023530 Medtr1g023710 Medtr1g024800 Medtr1g027180 Medtr1g027990 Medtr1g029720 Medtr1g031140 Medtr1g031200 Medtr1g031220 Medtr1g031300 Medtr1g032610 Medtr1g032850 Medtr1g033430 Medtr1g034560 Medtr1g037080 Medtr1g037590 Medtr1g038380 Medtr1g038680 Medtr1g038860 Medtr1g040020 Medtr1g040225 Medtr1g040450
Medtr1g041300 Medtr1g043440 Medtr1g046570 Medtr1g050360 Medtr1g050448 Medtr1g050528 Medtr1g050935 Medtr1g051310 Medtr1g052030 Medtr1g052785 Medtr1g052840 Medtr1g053260 Medtr1g053525 Medtr1g053845 Medtr1g054450 Medtr1g054710 Medtr1g054965 Medtr1g055045 Medtr1g055050 Medtr1g055255 Medtr1g055415 Medtr1g056240 Medtr1g056370 Medtr1g056490 Medtr1g057130
Medtr1g057250 Medtr1g058000 Medtr1g058560 Medtr1g059060 Medtr1g059810 Medtr1g060300 Medtr1g060830 Medtr1g060840 Medtr1g061270 Medtr1g061280 Medtr1g061690 Medtr1g062480 Medtr1g063070 Medtr1g064480 Medtr1g064620 Medtr1g067040 Medtr1g067560 Medtr1g067570 Medtr1g068865 Medtr1g068960 Medtr1g069015 Medtr1g069405 Medtr1g069605 Medtr1g069695 Medtr1g070170
Medtr1g070440 Medtr1g070495 Medtr1g071230 Medtr1g071620 Medtr1g071630 Medtr1g072140 Medtr1g072320 Medtr1g072340 Medtr1g073790 Medtr1g074090 Medtr1g074250 Medtr1g074320 Medtr1g075137 Medtr1g075260 Medtr1g075780 Medtr1g075890 Medtr1g075990 Medtr1g077100 Medtr1g077430 Medtr1g079200 Medtr1g079380 Medtr1g079590 Medtr1g079763 Medtr1g081660 Medtr1g081720
Medtr1g082320 Medtr1g083960 Medtr1g083987 Medtr1g085140 Medtr1g085240 Medtr1g085350 Medtr1g085520 Medtr1g085980 Medtr1g086030 Medtr1g086360 Medtr1g087480 Medtr1g088950 Medtr1g089650 Medtr1g089920 Medtr1g090020 Medtr1g090120 Medtr1g090813 Medtr1g090857 Medtr1g090987 Medtr1g091047 Medtr1g092490 Medtr1g093030 Medtr1g094155 Medtr1g094950 Medtr1g095440
Medtr1g095470 Medtr1g095890 Medtr1g096320 Medtr1g096740 Medtr1g096750 Medtr1g096810 Medtr1g098000 Medtr1g098370 Medtr1g098940 Medtr1g098990 Medtr1g099570 Medtr1g100100 Medtr1g100687 Medtr1g100783 Medtr1g101985 Medtr1g102290 Medtr1g102500 Medtr1g102610 Medtr1g102860 Medtr1g103110 Medtr1g103740 Medtr1g104850 Medtr1g104960 Medtr1g105085 Medtr1g105465
Medtr1g105770 Medtr1g105960 Medtr1g106775 Medtr1g106935 Medtr1g107185 Medtr1g107450 Medtr1g108550 Medtr1g108750 Medtr1g108890 Medtr1g109710 Medtr1g110360 Medtr1g110590 Medtr1g111010 Medtr1g111690 Medtr1g112030 Medtr1g112390 Medtr1g112960 Medtr1g113050 Medtr1g114200 Medtr1g114520 Medtr1g115175 Medtr1g115315 Medtr1g115475 Medtr1g115740 Medtr1g116085
Medtr1g116290 Medtr1g116470 Medtr1g116820 Medtr1g116953 Medtr1g492590 Medtr1g492880 Medtr2g006240 Medtr2g006330 Medtr2g007960 Medtr2g008400 Medtr2g008610 Medtr2g009910 Medtr2g010070 Medtr2g010110 Medtr2g010740 Medtr2g011140 Medtr2g011500 Medtr2g012980 Medtr2g013160 Medtr2g013190 Medtr2g013210 Medtr2g013430 Medtr2g013535 Medtr2g014040 Medtr2g014785
Medtr2g015330 Medtr2g016530 Medtr2g016560 Medtr2g016720 Medtr2g016740 Medtr2g017440 Medtr2g017610 Medtr2g017835 Medtr2g018090 Medtr2g018380 Medtr2g020630 Medtr2g020970 Medtr2g021210 Medtr2g021690 Medtr2g022440 Medtr2g022490 Medtr2g022900 Medtr2g023510 Medtr2g024010 Medtr2g024350 Medtr2g025240 Medtr2g025330 Medtr2g025340 Medtr2g026110 Medtr2g026280
Medtr2g026435 Medtr2g028340 Medtr2g028400 Medtr2g031620 Medtr2g031930 Medtr2g032130 Medtr2g034040 Medtr2g035110 Medtr2g035620 Medtr2g035640 Medtr2g036600 Medtr2g036820 Medtr2g036870 Medtr2g038645 Medtr2g038665 Medtr2g039290 Medtr2g039450 Medtr2g039510 Medtr2g040850 Medtr2g040870 Medtr2g040890 Medtr2g040910 Medtr2g041200 Medtr2g041510 Medtr2g041520
Medtr2g041710 Medtr2g042050 Medtr2g042440 Medtr2g042670 Medtr2g043040 Medtr2g043120 Medtr2g043150 Medtr2g043160 Medtr2g044070 Medtr2g044360 Medtr2g044420 Medtr2g046920 Medtr2g047832 Medtr2g047912 Medtr2g048240 Medtr2g048590 Medtr2g049305 Medtr2g050170 Medtr2g054670 Medtr2g055400 Medtr2g056150 Medtr2g058410 Medtr2g058580 Medtr2g058990 Medtr2g059200
Medtr2g059540 Medtr2g060427 Medtr2g060640 Medtr2g060650 Medtr2g060930 Medtr2g061420 Medtr2g062260 Medtr2g062400 Medtr2g062480 Medtr2g064415 Medtr2g066010 Medtr2g066130 Medtr2g069720 Medtr2g070310 Medtr2g070600 Medtr2g070660 Medtr2g070780 Medtr2g071700 Medtr2g072340 Medtr2g073220 Medtr2g073250 Medtr2g073650 Medtr2g074910 Medtr2g075770 Medtr2g076230
Medtr2g076330 Medtr2g076670 Medtr2g076975 Medtr2g078100 Medtr2g078250 Medtr2g078470 Medtr2g078960 Medtr2g079000 Medtr2g079160 Medtr2g079820 Medtr2g081000 Medtr2g081110 Medtr2g081360 Medtr2g081370 Medtr2g081600 Medtr2g082195 Medtr2g083320 Medtr2g083350 Medtr2g084220 Medtr2g084480 Medtr2g084530 Medtr2g084580 Medtr2g084585 Medtr2g084715 Medtr2g084875
Medtr2g086500 Medtr2g088430 Medtr2g088955 Medtr2g089670 Medtr2g089905 Medtr2g089970 Medtr2g089985 Medtr2g089995 Medtr2g090795 Medtr2g091175 Medtr2g091370 Medtr2g091390 Medtr2g092950 Medtr2g093040 Medtr2g093130 Medtr2g093200 Medtr2g094990 Medtr2g095220 Medtr2g095350 Medtr2g095390 Medtr2g095840 Medtr2g096300 Medtr2g097500 Medtr2g097750 Medtr2g099940
Medtr2g100520 Medtr2g100900 Medtr2g102390 Medtr2g103420 Medtr2g103680 Medtr2g103890 Medtr2g104280 Medtr2g104590 Medtr2g104650 Medtr2g105230 Medtr2g105500 Medtr2g436340 Medtr2g436400 Medtr2g436440 Medtr2g436480 Medtr2g436540 Medtr2g436940 Medtr2g437590 Medtr2g437920 Medtr2g438230 Medtr2g438240 Medtr2g438440 Medtr2g438470 Medtr2g438800 Medtr2g445230
Medtr2g461310 Medtr2g461320 Medtr3g005060 Medtr3g005710 Medtr3g006065 Medtr3g006090 Medtr3g006160 Medtr3g006180 Medtr3g006810 Medtr3g006860 Medtr3g007750 Medtr3g007870 Medtr3g008250 Medtr3g009510 Medtr3g009520 Medtr3g010160 Medtr3g010405 Medtr3g010770 Medtr3g010800 Medtr3g011060 Medtr3g011140 Medtr3g011160 Medtr3g011270 Medtr3g011610 Medtr3g012020
Medtr3g012250 Medtr3g012470 Medtr3g012560 Medtr3g013540 Medtr3g014608 Medtr3g014615 Medtr3g015710 Medtr3g016200 Medtr3g018790 Medtr3g019820 Medtr3g019900 Medtr3g019930 Medtr3g020100 Medtr3g020155 Medtr3g020560 Medtr3g020760 Medtr3g020990 Medtr3g021000 Medtr3g021470 Medtr3g023780 Medtr3g023880 Medtr3g023930 Medtr3g024040 Medtr3g025970 Medtr3g026360
Medtr3g026940 Medtr3g027610 Medtr3g028550 Medtr3g029580 Medtr3g030400 Medtr3g032770 Medtr3g032780 Medtr3g033150 Medtr3g033160 Medtr3g035335 Medtr3g037490 Medtr3g037650 Medtr3g037700 Medtr3g040010 Medtr3g040680 Medtr3g045180 Medtr3g046875 Medtr3g047110 Medtr3g048970 Medtr3g050030 Medtr3g051200 Medtr3g052720 Medtr3g053390 Medtr3g053410 Medtr3g055220
Medtr3g056090 Medtr3g056100 Medtr3g058900 Medtr3g060760 Medtr3g062130 Medtr3g062880 Medtr3g063240 Medtr3g063940 Medtr3g064490 Medtr3g064910 Medtr3g065370 Medtr3g065890 Medtr3g067565 Medtr3g067925 Medtr3g067940 Medtr3g069190 Medtr3g069290 Medtr3g069810 Medtr3g069840 Medtr3g070010 Medtr3g070900 Medtr3g070930 Medtr3g072480 Medtr3g072560 Medtr3g072940
Medtr3g073000 Medtr3g074730 Medtr3g075090 Medtr3g076650 Medtr3g077340 Medtr3g077430 Medtr3g077710 Medtr3g078380 Medtr3g079180 Medtr3g079650 Medtr3g079720 Medtr3g080270 Medtr3g082090 Medtr3g082130 Medtr3g082330 Medtr3g082410 Medtr3g083010 Medtr3g083300 Medtr3g083570 Medtr3g083660 Medtr3g085480 Medtr3g086050 Medtr3g087900 Medtr3g088545 Medtr3g088605
Medtr3g088705 Medtr3g088970 Medtr3g089010 Medtr3g089570 Medtr3g089880 Medtr3g091440 Medtr3g092050 Medtr3g092640 Medtr3g092860 Medtr3g093260 Medtr3g093290 Medtr3g093660 Medtr3g093930 Medtr3g093970 Medtr3g094580 Medtr3g094670 Medtr3g095600 Medtr3g095610 Medtr3g096340 Medtr3g096525 Medtr3g096670 Medtr3g096760 Medtr3g097150 Medtr3g097260 Medtr3g098510
Medtr3g098900 Medtr3g098910 Medtr3g099150 Medtr3g100390 Medtr3g100860 Medtr3g100910 Medtr3g101070 Medtr3g101440 Medtr3g102320 Medtr3g102710 Medtr3g103010 Medtr3g103220 Medtr3g103290 Medtr3g103570 Medtr3g105390 Medtr3g105975 Medtr3g106840 Medtr3g107660 Medtr3g108190 Medtr3g108820 Medtr3g108830 Medtr3g108990 Medtr3g109080 Medtr3g109090 Medtr3g109320
Medtr3g109340 Medtr3g109470 Medtr3g110200 Medtr3g110390 Medtr3g110560 Medtr3g111270 Medtr3g111440 Medtr3g111540 Medtr3g111670 Medtr3g111990 Medtr3g112290 Medtr3g114150 Medtr3g114675 Medtr3g115270 Medtr3g115330 Medtr3g115870 Medtr3g115980 Medtr3g116060 Medtr3g116440 Medtr3g116450 Medtr3g117220 Medtr3g117290 Medtr3g117860 Medtr3g118030 Medtr3g118230
Medtr3g118290 Medtr3g118440 Medtr3g118530 Medtr3g415590 Medtr3g434770 Medtr3g434990 Medtr3g435000 Medtr3g435710 Medtr3g436060 Medtr3g436150 Medtr3g448890 Medtr3g449250 Medtr3g449340 Medtr3g449370 Medtr3g449590 Medtr3g449750 Medtr3g450390 Medtr3g451680 Medtr3g453140 Medtr3g462090 Medtr3g462110 Medtr3g463980 Medtr3g464850 Medtr3g465280 Medtr3g465900
Medtr3g466360 Medtr3g467220 Medtr3g498755 Medtr4g006140 Medtr4g006150 Medtr4g007830 Medtr4g008160 Medtr4g008660 Medtr4g009195 Medtr4g009420 Medtr4g010240 Medtr4g010300 Medtr4g011110 Medtr4g011250 Medtr4g011440 Medtr4g011600 Medtr4g011610 Medtr4g011950 Medtr4g012450 Medtr4g012610 Medtr4g012740 Medtr4g012865 Medtr4g012940 Medtr4g013325 Medtr4g013350
Medtr4g014490 Medtr4g014530 Medtr4g014600 Medtr4g015180 Medtr4g015240 Medtr4g016040 Medtr4g018900 Medtr4g019040 Medtr4g021390 Medtr4g021690 Medtr4g021750 Medtr4g021785 Medtr4g021890 Medtr4g024700 Medtr4g025430 Medtr4g025470 Medtr4g025830 Medtr4g026500 Medtr4g026590 Medtr4g027125 Medtr4g028490 Medtr4g028510 Medtr4g029210 Medtr4g029710 Medtr4g029740
Medtr4g031780 Medtr4g032100 Medtr4g032777 Medtr4g032945 Medtr4g033215 Medtr4g033445 Medtr4g033475 Medtr4g035540 Medtr4g035630 Medtr4g035960 Medtr4g036430 Medtr4g036440 Medtr4g036480 Medtr4g036495 Medtr4g036990 Medtr4g037490 Medtr4g043740 Medtr4g044010 Medtr4g046697 Medtr4g046713 Medtr4g046907 Medtr4g048110 Medtr4g048280 Medtr4g048510 Medtr4g048530
Medtr4g048540 Medtr4g049900 Medtr4g049980 Medtr4g050020 Medtr4g050180 Medtr4g050580 Medtr4g051300 Medtr4g051655 Medtr4g051685 Medtr4g051980 Medtr4g052030 Medtr4g053280 Medtr4g054770 Medtr4g054775 Medtr4g055900 Medtr4g057340 Medtr4g057345 Medtr4g057645 Medtr4g058005 Medtr4g058015 Medtr4g058700 Medtr4g059720 Medtr4g059730 Medtr4g060700 Medtr4g060795
Medtr4g061690 Medtr4g061823 Medtr4g061910 Medtr4g062030 Medtr4g062190 Medtr4g063030 Medtr4g063285 Medtr4g063680 Medtr4g063880 Medtr4g063885 Medtr4g064160 Medtr4g064190 Medtr4g065087 Medtr4g065440 Medtr4g065445 Medtr4g065980 Medtr4g065990 Medtr4g067090 Medtr4g068130 Medtr4g068740 Medtr4g069210 Medtr4g069880 Medtr4g070190 Medtr4g070320 Medtr4g070490
Medtr4g070950 Medtr4g070970 Medtr4g071600 Medtr4g072330 Medtr4g072580 Medtr4g072590 Medtr4g072600 Medtr4g072690 Medtr4g072740 Medtr4g073890 Medtr4g073950 Medtr4g074870 Medtr4g074970 Medtr4g075090 Medtr4g075120 Medtr4g075520 Medtr4g076030 Medtr4g076570 Medtr4g079400 Medtr4g079680 Medtr4g080105 Medtr4g080110 Medtr4g080320 Medtr4g081730 Medtr4g082810
Medtr4g082813 Medtr4g083330 Medtr4g083680 Medtr4g084570 Medtr4g085540 Medtr4g086120 Medtr4g086160 Medtr4g086410 Medtr4g087965 Medtr4g087970 Medtr4g088385 Medtr4g088650 Medtr4g088715 Medtr4g091440 Medtr4g092140 Medtr4g092760 Medtr4g093740 Medtr4g094235 Medtr4g094258 Medtr4g094262 Medtr4g094302 Medtr4g094310 Medtr4g094478 Medtr4g094645 Medtr4g094705
Medtr4g094732 Medtr4g094748 Medtr4g094815 Medtr4g097480 Medtr4g097790 Medtr4g098870 Medtr4g099050 Medtr4g099340 Medtr4g099360 Medtr4g099420 Medtr4g100805 Medtr4g102740 Medtr4g102840 Medtr4g103800 Medtr4g103835 Medtr4g103920 Medtr4g103930 Medtr4g104350 Medtr4g104580 Medtr4g105060 Medtr4g105120 Medtr4g105490 Medtr4g105590 Medtr4g105660 Medtr4g106460
Medtr4g106880 Medtr4g106960 Medtr4g107120 Medtr4g107210 Medtr4g107380 Medtr4g107470 Medtr4g107875 Medtr4g107890 Medtr4g107900 Medtr4g108130 Medtr4g108220 Medtr4g108710 Medtr4g109310 Medtr4g109340 Medtr4g109870 Medtr4g109880 Medtr4g111640 Medtr4g111740 Medtr4g111880 Medtr4g112035 Medtr4g112080 Medtr4g112530 Medtr4g113150 Medtr4g113430 Medtr4g113660
Medtr4g113960 Medtr4g114120 Medtr4g114220 Medtr4g114410 Medtr4g115075 Medtr4g115720 Medtr4g115810 Medtr4g116360 Medtr4g117120 Medtr4g118490 Medtr4g118760 Medtr4g119775 Medtr4g120770 Medtr4g122670 Medtr4g122690 Medtr4g122960 Medtr4g123050 Medtr4g124190 Medtr4g125015 Medtr4g126310 Medtr4g127190 Medtr4g127580 Medtr4g127850 Medtr4g128070 Medtr4g128160
Medtr4g128490 Medtr4g129165 Medtr4g129820 Medtr4g130220 Medtr4g130590 Medtr4g131020 Medtr4g131510 Medtr4g132380 Medtr4g132460 Medtr4g132980 Medtr4g133330 Medtr4g133660 Medtr4g133968 Medtr4g134090 Medtr4g435288 Medtr5g004640 Medtr5g004770 Medtr5g004860 Medtr5g004870 Medtr5g005240 Medtr5g005800 Medtr5g006180 Medtr5g006290 Medtr5g006345 Medtr5g006360
Medtr5g006570 Medtr5g006640 Medtr5g006930 Medtr5g007220 Medtr5g007420 Medtr5g007640 Medtr5g007723 Medtr5g008970 Medtr5g009060 Medtr5g009520 Medtr5g009660 Medtr5g010440 Medtr5g010820 Medtr5g011330 Medtr5g011500 Medtr5g011530 Medtr5g012590 Medtr5g012770 Medtr5g013345 Medtr5g014300 Medtr5g015290 Medtr5g015370 Medtr5g015490 Medtr5g015780 Medtr5g016610
Medtr5g017160 Medtr5g018050 Medtr5g019420 Medtr5g019795 Medtr5g020120 Medtr5g020940 Medtr5g021090 Medtr5g021220 Medtr5g021320 Medtr5g021730 Medtr5g021810 Medtr5g022240 Medtr5g022570 Medtr5g022740 Medtr5g023040 Medtr5g023050 Medtr5g023370 Medtr5g023390 Medtr5g023530 Medtr5g023650 Medtr5g023910 Medtr5g024880 Medtr5g024970 Medtr5g025270 Medtr5g025500
Medtr5g026720 Medtr5g026970 Medtr5g027240 Medtr5g028610 Medtr5g030340 Medtr5g030430 Medtr5g030640 Medtr5g030750 Medtr5g030900 Medtr5g031000 Medtr5g031390 Medtr5g032010 Medtr5g032370 Medtr5g032440 Medtr5g032600 Medtr5g032820 Medtr5g032910 Medtr5g032920 Medtr5g033180 Medtr5g033190 Medtr5g033800 Medtr5g034090 Medtr5g034420 Medtr5g034570 Medtr5g034910
Medtr5g035060 Medtr5g035210 Medtr5g035300 Medtr5g035960 Medtr5g036050 Medtr5g036930 Medtr5g037560 Medtr5g038110 Medtr5g038150 Medtr5g038325 Medtr5g038740 Medtr5g040430 Medtr5g040970 Medtr5g041170 Medtr5g041305 Medtr5g042410 Medtr5g042420 Medtr5g043215 Medtr5g045680 Medtr5g045970 Medtr5g046120 Medtr5g046945 Medtr5g047730 Medtr5g052160 Medtr5g054710
Medtr5g054930 Medtr5g054940 Medtr5g055550 Medtr5g055920 Medtr5g056140 Medtr5g057990 Medtr5g058000 Medtr5g058150 Medtr5g058595 Medtr5g058770 Medtr5g059230 Medtr5g059410 Medtr5g059515 Medtr5g060450 Medtr5g061620 Medtr5g062120 Medtr5g062190 Medtr5g063660 Medtr5g064330 Medtr5g064845 Medtr5g065145 Medtr5g065490 Medtr5g065580 Medtr5g065960 Medtr5g067200
Medtr5g067520 Medtr5g067910 Medtr5g068530 Medtr5g069930 Medtr5g071060 Medtr5g071690 Medtr5g072060 Medtr5g072735 Medtr5g072900 Medtr5g073460 Medtr5g076310 Medtr5g076800 Medtr5g077620 Medtr5g078400 Medtr5g078570 Medtr5g079860 Medtr5g080310 Medtr5g080350 Medtr5g080590 Medtr5g080600 Medtr5g080660 Medtr5g081070 Medtr5g081280 Medtr5g081710 Medtr5g081960
Medtr5g082340 Medtr5g082940 Medtr5g084070 Medtr5g084470 Medtr5g084530 Medtr5g084560 Medtr5g084640 Medtr5g084840 Medtr5g085170 Medtr5g085270 Medtr5g085300 Medtr5g085760 Medtr5g085910 Medtr5g086240 Medtr5g088340 Medtr5g088665 Medtr5g089280 Medtr5g089900 Medtr5g090340 Medtr5g090345 Medtr5g091520 Medtr5g093180 Medtr5g093320 Medtr5g094920 Medtr5g094930
Medtr5g094960 Medtr5g094990 Medtr5g095050 Medtr5g095150 Medtr5g095280 Medtr5g095400 Medtr5g095740 Medtr5g095835 Medtr5g095955 Medtr5g096320 Medtr5g096610 Medtr5g096680 Medtr5g096930 Medtr5g097010 Medtr5g097060 Medtr5g097240 Medtr5g097870 Medtr5g098530 Medtr5g430470 Medtr5g464420 Medtr6g003920 Medtr6g003970 Medtr6g003980 Medtr6g004220 Medtr6g005030
Medtr6g005260 Medtr6g007740 Medtr6g007980 Medtr6g008800 Medtr6g008820 Medtr6g008880 Medtr6g009120 Medtr6g009250 Medtr6g009330 Medtr6g011090 Medtr6g011230 Medtr6g011290 Medtr6g011360 Medtr6g011520 Medtr6g012235 Medtr6g012280 Medtr6g013690 Medtr6g013720 Medtr6g015400 Medtr6g015600 Medtr6g015680 Medtr6g015765 Medtr6g015830 Medtr6g016960 Medtr6g017055
Medtr6g017155 Medtr6g021970 Medtr6g022210 Medtr6g022390 Medtr6g022590 Medtr6g024135 Medtr6g024240 Medtr6g026870 Medtr6g027310 Medtr6g027520 Medtr6g027570 Medtr6g027760 Medtr6g027770 Medtr6g029530 Medtr6g033355 Medtr6g033440 Medtr6g033450 Medtr6g033715 Medtr6g033890 Medtr6g033895 Medtr6g034705 Medtr6g034785 Medtr6g035115 Medtr6g036790 Medtr6g036890
Medtr6g037180 Medtr6g037200 Medtr6g038230 Medtr6g038310 Medtr6g042480 Medtr6g042730 Medtr6g043740 Medtr6g044010 Medtr6g045447 Medtr6g046480 Medtr6g046550 Medtr6g048830 Medtr6g049090 Medtr6g049200 Medtr6g051440 Medtr6g053420 Medtr6g055485 Medtr6g059700 Medtr6g060380 Medtr6g065110 Medtr6g068900 Medtr6g069240 Medtr6g071280 Medtr6g071945 Medtr6g072090
Medtr6g072320 Medtr6g073880 Medtr6g074030 Medtr6g077750 Medtr6g079000 Medtr6g079440 Medtr6g081160 Medtr6g081310 Medtr6g082000 Medtr6g083160 Medtr6g084420 Medtr6g086730 Medtr6g087800 Medtr6g088675 Medtr6g089570 Medtr6g091945 Medtr6g091990 Medtr6g092390 Medtr6g092660 Medtr6g093070 Medtr6g461810 Medtr6g463260 Medtr6g463790 Medtr6g464360 Medtr6g465000
Medtr6g465010 Medtr6g465460 Medtr6g465470 Medtr6g466020 Medtr6g466320 Medtr6g471530 Medtr6g472020 Medtr6g488160 Medtr7g005620 Medtr7g005720 Medtr7g005920 Medtr7g005930 Medtr7g006380 Medtr7g006400 Medtr7g006440 Medtr7g006890 Medtr7g007530 Medtr7g009265 Medtr7g009770 Medtr7g010150 Medtr7g010180 Medtr7g010555 Medtr7g010650 Medtr7g011520 Medtr7g011770
Medtr7g013170 Medtr7g013760 Medtr7g015060 Medtr7g015240 Medtr7g015250 Medtr7g015420 Medtr7g018640 Medtr7g018670 Medtr7g022290 Medtr7g022950 Medtr7g025040 Medtr7g026530 Medtr7g029080 Medtr7g029110 Medtr7g029290 Medtr7g029645 Medtr7g031420 Medtr7g032640 Medtr7g033325 Medtr7g033415 Medtr7g034335 Medtr7g034605 Medtr7g034685 Medtr7g037720 Medtr7g038700
Medtr7g045290 Medtr7g045510 Medtr7g047640 Medtr7g050295 Medtr7g050690 Medtr7g050980 Medtr7g052170 Medtr7g052370 Medtr7g052380 Medtr7g055620 Medtr7g056287 Medtr7g056587 Medtr7g056657 Medtr7g056803 Medtr7g057160 Medtr7g057390 Medtr7g057760 Medtr7g059340 Medtr7g059360 Medtr7g059480 Medtr7g059540 Medtr7g060060 Medtr7g060115 Medtr7g060160 Medtr7g060260
Medtr7g060270 Medtr7g060310 Medtr7g060330 Medtr7g062320 Medtr7g062380 Medtr7g062410 Medtr7g063010 Medtr7g064950 Medtr7g065880 Medtr7g066000 Medtr7g066420 Medtr7g067340 Medtr7g068270 Medtr7g068500 Medtr7g068610 Medtr7g068690 Medtr7g069220 Medtr7g072230 Medtr7g072550 Medtr7g073520 Medtr7g073550 Medtr7g073560 Medtr7g073600 Medtr7g073610 Medtr7g073620
Medtr7g073990 Medtr7g074100 Medtr7g075060 Medtr7g075170 Medtr7g076420 Medtr7g078150 Medtr7g078370 Medtr7g078470 Medtr7g078520 Medtr7g078993 Medtr7g081735 Medtr7g081765 Medtr7g082640 Medtr7g082730 Medtr7g083065 Medtr7g083520 Medtr7g083720 Medtr7g084480 Medtr7g084780 Medtr7g084805 Medtr7g085465 Medtr7g085630 Medtr7g086000 Medtr7g086840 Medtr7g088500
Medtr7g088680 Medtr7g088730 Medtr7g088910 Medtr7g088940 Medtr7g089270 Medtr7g089490 Medtr7g089590 Medtr7g090060 Medtr7g090140 Medtr7g090160 Medtr7g090570 Medtr7g090720 Medtr7g090940 Medtr7g091560 Medtr7g092260 Medtr7g092610 Medtr7g092740 Medtr7g092930 Medtr7g092950 Medtr7g093040 Medtr7g094620 Medtr7g095640 Medtr7g098390 Medtr7g098860 Medtr7g099550
Medtr7g100328 Medtr7g100332 Medtr7g100940 Medtr7g101070 Medtr7g102570 Medtr7g103290 Medtr7g103380 Medtr7g104030 Medtr7g104640 Medtr7g106120 Medtr7g107330 Medtr7g108370 Medtr7g108765 Medtr7g108775 Medtr7g108790 Medtr7g108868 Medtr7g110030 Medtr7g110630 Medtr7g111020 Medtr7g111980 Medtr7g112040 Medtr7g112070 Medtr7g112960 Medtr7g113620 Medtr7g114590
Medtr7g114860 Medtr7g115440 Medtr7g115450 Medtr7g115580 Medtr7g115700 Medtr7g117190 Medtr7g117430 Medtr7g117505 Medtr7g117520 Medtr7g117595 Medtr7g117665 Medtr7g117685 Medtr7g117720 Medtr7g117750 Medtr7g406780 Medtr7g407070 Medtr7g445750 Medtr7g445860 Medtr7g445870 Medtr7g451200 Medtr7g451270 Medtr7g451830 Medtr8g007365 Medtr8g007435 Medtr8g008755
Medtr8g008765 Medtr8g008870 Medtr8g009500 Medtr8g009560 Medtr8g009970 Medtr8g011090 Medtr8g011450 Medtr8g011570 Medtr8g011730 Medtr8g011950 Medtr8g012180 Medtr8g012630 Medtr8g012675 Medtr8g012935 Medtr8g015830 Medtr8g016630 Medtr8g017030 Medtr8g018270 Medtr8g019250 Medtr8g020340 Medtr8g020760 Medtr8g021230 Medtr8g022210 Medtr8g023240 Medtr8g023330
Medtr8g024790 Medtr8g026770 Medtr8g027820 Medtr8g027995 Medtr8g028440 Medtr8g028545 Medtr8g028560 Medtr8g028835 Medtr8g030980 Medtr8g031000 Medtr8g031190 Medtr8g031210 Medtr8g031480 Medtr8g032610 Medtr8g032770 Medtr8g032940 Medtr8g033070 Medtr8g033340 Medtr8g035745 Medtr8g036850 Medtr8g037345 Medtr8g037760 Medtr8g039690 Medtr8g039910 Medtr8g039950
Medtr8g040170 Medtr8g040690 Medtr8g040700 Medtr8g040720 Medtr8g041280 Medtr8g041770 Medtr8g042950 Medtr8g044030 Medtr8g046150 Medtr8g058380 Medtr8g058593 Medtr8g061130 Medtr8g061890 Medtr8g062130 Medtr8g062270 Medtr8g062770 Medtr8g063550 Medtr8g064450 Medtr8g065720 Medtr8g066280 Medtr8g067490 Medtr8g068220 Medtr8g068265 Medtr8g068300 Medtr8g068590
Medtr8g068845 Medtr8g068870 Medtr8g069750 Medtr8g069955 Medtr8g070060 Medtr8g070490 Medtr8g071190 Medtr8g072260 Medtr8g073600 Medtr8g073910 Medtr8g074880 Medtr8g075450 Medtr8g075930 Medtr8g076100 Medtr8g076640 Medtr8g076860 Medtr8g076870 Medtr8g077500 Medtr8g077540 Medtr8g077950 Medtr8g078070 Medtr8g078740 Medtr8g078760 Medtr8g078880 Medtr8g078930
Medtr8g079478 Medtr8g079690 Medtr8g080270 Medtr8g080350 Medtr8g081550 Medtr8g081650 Medtr8g083160 Medtr8g085150 Medtr8g085300 Medtr8g085320 Medtr8g085340 Medtr8g086120 Medtr8g086305 Medtr8g086490 Medtr8g087430 Medtr8g087440 Medtr8g087940 Medtr8g088160 Medtr8g088970 Medtr8g089480 Medtr8g089530 Medtr8g089930 Medtr8g090185 Medtr8g091370 Medtr8g093100
Medtr8g094665 Medtr8g094890 Medtr8g094915 Medtr8g096550 Medtr8g097190 Medtr8g097290 Medtr8g098280 Medtr8g098325 Medtr8g099025 Medtr8g099105 Medtr8g099350 Medtr8g099510 Medtr8g099515 Medtr8g100110 Medtr8g101740 Medtr8g101870 Medtr8g101890 Medtr8g101920 Medtr8g101930 Medtr8g102038 Medtr8g102300 Medtr8g102340 Medtr8g102467 Medtr8g103510 Medtr8g103765
Medtr8g103900 Medtr8g104220 Medtr8g104490 Medtr8g104790 Medtr8g105030 Medtr8g105810 Medtr8g106000 Medtr8g106605 Medtr8g107510 Medtr8g409330 Medtr8g432620 Medtr8g446580 Medtr8g446610 Medtr8g446670 Medtr8g446800 Medtr8g467120 Medtr8g468010 Medtr8g468960 Medtr8g469870 Medtr8g470840 Medtr8g471180 Medtr8g479440
